A KEGG organism pathway
Organism: Aspergillus oryzae (Eukaryotes > Fungi > Ascomycetes > Eurotiomycetes)
Derived from the reference map by orthology, which does not show that the pathway is active here.

## Interactions and regulation (reference wiring, genes placed by orthology)
* Key: -> activation, -| inhibition, => induced expression, =| repressed expression, --- binding, -+- dissociation, ..> indirect effect, -/- lost interaction, ... state change.
* Sirolimus (JAN/USAN/INN) is linked to unnamed protein product (relation type not given)
* unnamed protein product -> unnamed protein product
* unnamed protein product -> unnamed protein product (indirect effect)
* unnamed protein product -> unnamed protein product (phosphorylation)
* unnamed protein product -| unnamed protein product (indirect effect)
* unnamed protein product -> unnamed protein product
* unnamed protein product -> unnamed protein product

## Genes
* unnamed protein product (AO090011000608): DNA-dependent protein kinase [K07203; EC 2.7.11.1]
* unnamed protein product (AO090003001197): small nuclear ribonucleoprotein Sm D3 [K11088]
* unnamed protein product (AO090005000589): histone deacetylase complex, SIN3 component [K11644]
* unnamed protein product (AO090003001068): AAA+-type ATPase containing the peptidase M41 domain [K08955; EC 3.4.24.-]
* unnamed protein product (AO090009000205): predicted protein [K11244]
* unnamed protein product (AO090026000298): predicted protein [K11244]
* unnamed protein product (AO090120000316): serine/threonine protein kinase [K02677; EC 2.7.11.13]
* unnamed protein product (AO090003000662): MEKK and related serine/threonine protein kinases [K11229; EC 2.7.11.25]
* unnamed protein product (AO090009000347): mitogen-activated protein kinase kinase (MAP2K) [K08294; EC 2.7.12.2]
* unnamed protein product (AO090009000199): mitogen-activated protein kinase [K04464; EC 2.7.11.24]
* unnamed protein product (AO090011000093): sensory transduction histidine kinase [K11231; EC 2.7.13.3]
* unnamed protein product (AO090701000762): sensory transduction histidine kinase [K11233]
* unnamed protein product (AO090005001093): mitogen-activated protein kinase kinase (MAP2K) [K11227; EC 2.7.12.2]
* unnamed protein product (AO090020000466): mitogen-activated protein kinase [K04441; EC 2.7.11.24]
* unnamed protein product (AO090701000642): mitogen-activated protein kinase [K04441; EC 2.7.11.24]
* unnamed protein product (AO090005000666): casein kinase II, alpha subunit [K03097; EC 2.7.11.1]
* unnamed protein product (AO090023000971): casein kinase II, beta subunit [K03115]
* unnamed protein product (AO090038000436): casein kinase II, beta subunit [K03115]
* unnamed protein product (AO090026000294): membrane protein involved in organellar division [K17969]
* unnamed protein product (AO090010000776): vacuolar sorting protein VPS1, dynamin, and related proteins [K17065; EC 3.6.5.5]
* unnamed protein product (AO090003000718): predicted protein [K08330]
* unnamed protein product (AO090003001238): predicted protein [K17775]
* unnamed protein product (AO090120000494): predicted protein [K17774]
* unnamed protein product (AO090005001253): predicted protein [K17765]
* unnamed protein product (AO090701000106): predicted protein [K17764]
* unnamed protein product (AO090012000997): microtubule-associated anchor protein involved in autophagy and membrane trafficking [K08341]
* unnamed protein product (AO090023000647): serine/threonine-protein kinase involved in autophagy [K08269; EC 2.7.11.1]
* unnamed protein product (AO090701000657): predicted protein [K19717]
* unnamed protein product (AO090005001120): serine/threonine protein phosphatase [K19708; EC 3.1.3.16, 3.1.3.43]
* unnamed protein product (AO090020000081): phosphatidylinositol-4-phosphate 5-kinase [K00889; EC 2.7.1.68]
* unnamed protein product (AO090120000390): mitochondrial DNA polymerase gamma, catalytic subunit [K02332; EC 2.7.7.7]
* unnamed protein product (AO090005001455): Ca2+-binding transmembrane protein LETM1/MRS7 [K17800]
* unnamed protein product (AO090012000968): ubiquitin-specific protease [K11841; EC 3.4.19.12]

The pathway described above: Mitophagy - yeast - Aspergillus oryzae
KEGG pathway aor04139
Class: Cellular Processes > Transport and catabolism
